Lipopolysaccharide Biosynthesis / Recycling in Corynebacterium spheniscorum J11 PG 39
Subsystem of EMBL GEMs Corynebacterium spheniscorum J11 PG 39, a genome-scale metabolic model of Corynebacterium spheniscorum J11 PG 39. It holds 4 reactions.
The model file names no subsystems; reactions are grouped by the subsystem or pathway that their identifiers have in BiGG, VMH, KEGG or MetaCyc, so a group may be only a fragment of its pathway.

1. Galactosyltransferase LPS O antigen biosynthesis (OGLT)
   Undecaprenyl phosphate + UDPgalactose => UMP + Undecaprenyl-diphosphate-galactose  (cytosol)

2. Rhamnosyl transferase LPS O antigen biosynthesis (ORLT)
   DTDP-L-rhamnose + Undecaprenyl-diphosphate-galactose => DTDP + H+ + Undecaprenyl-diphosphate-galactose-rhamnose  (cytosol)

3. Mannosyl transferase LPS O antigen biosynthesis (OMLT)
   GDP-D-mannose + Undecaprenyl-diphosphate-galactose-rhamnose => GDP + H+ + Undecaprenyl-diphosphate-galactose-rhamnose-mannose  (cytosol)

4. Abequosyl transferase LPS O antigen biosynthesis (OALT)
   Undecaprenyl-diphosphate-galactose-rhamnose-mannose + CDP-abequose => CDP + H+ + Undecaprenyl diphosphate galactose-rhamnose-mannose-abequose  (cytosol)